Organism: Drosophila melanogaster
Source: FlyCyc (gene list; steps from MetaCyc) (computationally predicted pathway/genome database)

Reaction steps:
1. 2 acetyl-CoA <=> acetoacetyl-CoA + coenzyme A (EC 2.3.1.16, 2.3.1.9)
2. acetoacetyl-CoA + H2O + acetyl-CoA => H+ + coenzyme A + (S)-3-hydroxy-3-methylglutaryl-CoA (EC 2.3.3.10)
3. 2 H+ + 2 NADPH + (S)-3-hydroxy-3-methylglutaryl-CoA <=> 2 NADP+ + coenzyme A + (R)-mevalonate (EC 1.1.1.34)
4. (R)-mevalonate + ATP <=> H+ + (R)-5-phosphomevalonate + ADP (EC 2.7.1.36)
5. (R)-5-phosphomevalonate + ATP <=> (R)-mevalonate diphosphate + ADP (EC 2.7.4.2)
6. (R)-mevalonate diphosphate + ATP => phosphate + CO2 + 3-methylbut-3-en-1-yl diphosphate + ADP (EC 4.1.1.33)
7. 3-methylbut-3-en-1-yl diphosphate <=> prenyl diphosphate (EC 5.3.3.2)

Genes (5): Hmgs, Mvd, Hmgcr, Hmgcr-RA, CG16804

This is the pathway mevalonate pathway

Identifier: PWY-922
Synonyms: isoprenoid pathway; MVA pathway; isopentenyl diphosphate biosynthesis; dimethylallyl diphosphate biosynthesis
Pathway class: Mevalonate Pathways
Part of: superpathway of ergosterol biosynthesis I; superpathway of geranylgeranyldiphosphate biosynthesis I (via mevalonate); superpathway of cholesterol biosynthesis
Linked pathways: 3-methylbut-3-en-1-yl diphosphate -> geranyl diphosphate biosynthesis; acetyl-CoA -> pyruvate decarboxylation to acetyl CoA I; prenyl diphosphate -> trans, trans-farnesyl diphosphate biosynthesis; (2E,6E)-farnesyl diphosphate -> superpathway of ergosterol biosynthesis I
Expected taxonomic range: Sulfolobales; Archaea; Metazoa; Fungi; Bacteria; Viridiplantae
Key reactions: mevalonate diphosphate decarboxylase; 3-hydroxy-3methylglutary-CoA reductase
References: PMID 9885152, 12353619, 16270656

Summary (from the reference record of this pathway):
General Background

The biosynthesis of isopentenyl diphosphate (IPP) can occur via two distinct routes: the mevalonate pathway I (MVA pathway, this pathway) and the methylerythritol phosphate pathway I (MEP pathway). In the former, IPP is synthesized from the condensation of three acetyl-CoA molecules; in contrast, in the MEP pathway IPP is synthesized via the condensation of pyruvate and D-glyceraldehyde 3-phosphate.

For many years, the MVA pathway was considered to be the sole source of IPP in all living organisms, however, several inconsistencies led to the discovery of the MEP pathway in bacteria and plants. The MEP pathway is present in most eubacteria, in unicellular green algae, in the chloroplasts of phototrophic organisms and in some unicellular eukaryotes related to photosynthetic phyla, such as the Plasmodium parasites.

The mevalonate pathway is found in animals, fungi, the cytoplasm of phototrophic organisms, archaea, and some eubacteria.

About This Pathway

In eukaryotic cells, the mevalonate pathway leads to plant sterol biosynthesis, ergosterol biosynthesis I and dolichol biosynthesis via the formation of farnesyl diphosphate (FPP). IPP from this pathway is also used to synthesize cytosolic geranylgeranyl diphosphate (GGPP) which is used (along with FPP) for the prenylation of proteins. In plants, the mevalonate pathway is also a source of isoprene units for the biosynthesis of a variety of terpenoids (cytokinins, brassinosteroids, sesquiterpenes, polyprenoids).

All the enzymes of this pathway have been isolated from bacteria. Additionally, a number of plant homologues have been demonstrated to be fully functional, largely through functional complementation of bacterial and yeast mutant strains.
